A KEGG organism pathway
Organism: Anaerococcus obesiensis (Prokaryotes > Bacteria > other Bacillota > Anaerococcus)
Projected from a reference pathway through KEGG orthologs, so not all of it need apply to this organism.

## Reaction sequence 1 (genes listed for only part of it)
Step 1: D-Ribulose 5-phosphate + Formaldehyde => D-arabino-Hex-3-ulose 6-phosphate. Reaction R05338. No gene is listed for this step.
Step 2: D-arabino-Hex-3-ulose 6-phosphate => D-Fructose 6-phosphate. Reaction R05339. No gene is listed for this step.
Step 3: D-Fructose 6-phosphate => D-Fructose 1,6-bisphosphate. ATP + D-Fructose 6-phosphate <=> ADP + D-Fructose 1,6-bisphosphate (R00756, EC 2.7.1.11). Catalysed by 6-phosphofructokinase 1: pfkA (I6H46_07005); ATP-dependent phosphofructokinase / diphosphate-dependent phosphofructokinase: I6H46_04855.
Step 4: D-Fructose 1,6-bisphosphate <=> D-Glyceraldehyde 3-phosphate. D-Fructose 1,6-bisphosphate <=> Glycerone phosphate + D-Glyceraldehyde 3-phosphate (R01068, EC 4.1.2.13). Catalysed by fructose-bisphosphate aldolase, class II: I6H46_05295, fba (I6H46_09260).

## Further reactions
2-Phospho-D-glycerate <=> Phosphoenolpyruvate. 2-Phospho-D-glycerate <=> Phosphoenolpyruvate + H2O (R00658, EC 4.2.1.11). Catalysed by enolase 1/2/3: eno (I6H46_08475).
Acetate <=> Acetyl phosphate. ATP + Acetate <=> ADP + Acetyl phosphate (R00315, EC 2.7.2.1). Catalysed by acetate kinase: I6H46_06900.
Acetyl phosphate <=> Acetyl-CoA. Acetyl-CoA + Orthophosphate <=> CoA + Acetyl phosphate (R00230, EC 2.3.1.8). Catalysed by phosphate acetyltransferase: pta (I6H46_02815).
Dimethylamine => 2-(Methylthio)ethanesulfonate. Dimethylamine + Coenzyme M <=> 2-(Methylthio)ethanesulfonate + Methylamine (R09999, EC 2.1.1.247, 2.1.1.249). Catalysed by dimethylamine corrinoid protein: I6H46_00625.
D-Fructose 1,6-bisphosphate => D-Fructose 6-phosphate. D-Fructose 1,6-bisphosphate + H2O <=> D-Fructose 6-phosphate + Orthophosphate (R00762, EC 3.1.3.11). Catalysed by fructose-1,6-bisphosphatase II: glpX (I6H46_02695); fructose-1,6-bisphosphatase III: I6H46_04910.
3-Phospho-D-glycerate => 3-Phosphonooxypyruvate. 3-Phospho-D-glycerate + NAD+ <=> 3-Phosphonooxypyruvate + NADH + H+ (R01513, EC 1.1.1.95). Catalysed by D-3-phosphoglycerate dehydrogenase / 2-oxoglutarate reductase: I6H46_02605.
2-Phospho-D-glycerate <=> 3-Phospho-D-glycerate (R01518, EC 5.4.2.11). Catalysed by 2,3-bisphosphoglycerate-dependent phosphoglycerate mutase: gpmA (I6H46_03480).

The pathway described above: Methane metabolism - Anaerococcus obesiensis
KEGG pathway aob00680
Class: Metabolism > Energy metabolism

Methane is metabolized principally by methanotrophs and methanogens in the global carbon cycle. Methanotrophs consume methane as the only source of carbon, while methanogens produce methane as a metabolic byproduct. Methylotrophs, which are microorganisms that can obtain energy for growth by oxidizing one-carbon compounds, such as methanol and methane, are situated between methanotrophs and methanogens. Methanogens can obtain energy for growth by converting a limited number of substrates to methane under anaerobic conditions. Three types of methanogenic pathways are known: CO2 to methane, methanol to methane, and acetate to methane. Methanogens use 2-mercaptoethanesulfonate (CoM; coenzyme M) as the terminal methyl carrier in methanogenesis and have four enzymes for CoM biosynthesis. Coenzyme B-Coenzyme M heterodisulfide reductase (Hdr), requiring for the final reaction steps of methanogenic pathway, is divided into two types: cytoplasmic HdrABC in most methanogens and membrane-bound HdrED in Methanosarcina species. In methanotrophs and methyltrophs methane is oxidized to form formaldehyde, which is at the diverging point for further oxidation to CO2 for energy source and assimilation for biosynthesis. There are three pathways that convert formaldehyde to C2 or C3 compounds: serine pathway, ribulose monophosphate pathway, and xylulose monophosphate pathway. The first two pathways are found in prokaryotes and the third is found in yeast. As a special case of methylotrophs, various amines can be used as carbon sources in trimethylamine metabolism.
